L-arginine biosynthesis in Pengzhenrongella frigida

Class: Amino-acid biosynthesis. Proteins placed by automatic annotation (unreviewed entries).

Sub-pathway: N(2)-acetyl-L-ornithine from L-glutamate
Step 1 of 4: amino-acid N-acetyltransferase (EC 2.3.1.1); glutamate N-acetyltransferase (EC 2.3.1.35). Genes: argJ (EUA98_18680, A0A4Q5MWZ5)
  L-glutamate + acetyl-CoA = N-acetyl-L-glutamate + CoA + H(+) [RHEA:24292]
  N(2)-acetyl-L-ornithine + L-glutamate = N-acetyl-L-glutamate + L-ornithine [RHEA:15349]
Step 2 of 4: acetylglutamate kinase (EC 2.7.2.8). Genes: argB (EUA98_18685, A0A4V1ZGR4)
  N-acetyl-L-glutamate + ATP = N-acetyl-L-glutamyl 5-phosphate + ADP [RHEA:14629]
Step 3 of 4: N-acetyl-gamma-glutamyl-phosphate reductase (EC 1.2.1.38). Genes: argC (EUA98_18675, A0A4Q5MV45)
  N-acetyl-L-glutamate 5-semialdehyde + phosphate + NADP(+) = N-acetyl-L-glutamyl 5-phosphate + NADPH + H(+) [RHEA:21588]
Step 4 of 4: acetylornithine transaminase (EC 2.6.1.11). Genes: argD (EUA98_18690, A0A4Q5MVD2)
  N(2)-acetyl-L-ornithine + 2-oxoglutarate = N-acetyl-L-glutamate 5-semialdehyde + L-glutamate [RHEA:18049]

Sub-pathway: carbamoyl phosphate from bicarbonate
Step 1 of 1: carbamoyl-phosphate synthase (glutamine-hydrolyzing) (EC 6.3.5.5). Genes: carA (EUA98_01450, A0A4V1ZHQ7)
  hydrogencarbonate + L-glutamine + 2 ATP + H2O = carbamoyl phosphate + L-glutamate + 2 ADP + phosphate + 2 H(+) [RHEA:18633]
  L-glutamine + H2O = L-glutamate + NH4(+) [RHEA:15889]
Step 1 of 1: carbamoyl-phosphate synthase (glutamine-hydrolyzing) (EC 6.3.5.5); carbamoyl-phosphate synthase (ammonia) (EC 6.3.4.16). Genes: carB (EUA98_01455, A0A4Q5N3Z5)
  hydrogencarbonate + L-glutamine + 2 ATP + H2O = carbamoyl phosphate + L-glutamate + 2 ADP + phosphate + 2 H(+) [RHEA:18633]
  hydrogencarbonate + NH4(+) + 2 ATP = carbamoyl phosphate + 2 ADP + phosphate + 2 H(+) [RHEA:18029]

Sub-pathway: L-arginine from L-ornithine and carbamoyl phosphate
Step 2 of 3: argininosuccinate synthase (EC 6.3.4.5). Genes: argG (EUA98_18705, A0A4Q5MV86)
  L-citrulline + L-aspartate + ATP = 2-(N(omega)-L-arginino)succinate + AMP + diphosphate + H(+) [RHEA:10932]

Not placed at a step:
Other members. Genes: argH (EUA98_19570, A0A4Q5MUS0), argR (EUA98_18700, A0A4Q5MYY6)
